Oxidative phosphorylation in Aspergillus calidoustus

Class: Energy metabolism. Proteins placed by automatic annotation (unreviewed entries).

Other members. Genes: ASPCAL03818 (A0A0U5C474), ASPCAL10923 (A0A0U5CDD6), ASPCAL02860 (A0A0U5CNG1), ASPCAL10821 (A0A0U5G6U8)
